Central Metabolism in Clostridium aminophilum DSM 10710
Subsystem of EMBL GEMs Clostridium aminophilum DSM 10710, a genome-scale metabolic model of Clostridium aminophilum DSM 10710. It holds 4 reactions and 5 genes.
The model file names no subsystems; reactions are grouped by the subsystem or pathway that their identifiers have in BiGG, VMH, KEGG or MetaCyc, so a group may be only a fragment of its pathway.

- H+ + NADPH + Succinic semialdehyde <-> Gamma-hydroxybutyrate + NADP+ in the cytosol. Gamma-hydroxybutyrate dehydrogenase (NADPH) (EC 1.1.1.-, 1.1.1.), encoded by WP_081843967.1.
- Myo-Inositol + NAD+ -> H+ + NADH + 2-Inosose in the cytosol. Inositol 2-dehydrogenase (EC 1.1.1.18), encoded by WP_051684847.1.
- Acetoacetate + Succinyl-CoA -> Acetoacetyl-CoA + Succinate in the cytosol. 3-oxoacid CoA-transferase (Succinyl-CoA: acetoacetate) (EC 2.8.3.5), encoded by WP_031472565.1 or WP_031474874.1.
- ATP + Phosphate + Pyruvate -> AMP + H+ + Phosphoenolpyruvate + Diphosphate in the cytosol. Pyruvate,phosphate dikinase. (EC 2.7.9.1), encoded by WP_031473086.1.